Lipopolysaccharide biosynthesis in Acuticoccus sediminis

Class: Bacterial outer membrane biogenesis. Proteins placed by automatic annotation (unreviewed entries).

Member: 3-deoxy-8-phosphooctulonate synthase (EC 2.5.1.55). Genes: kdsA (DLJ53_28200, A0A8B2NRW7)
  D-arabinose 5-phosphate + phosphoenolpyruvate + H2O = 3-deoxy-alpha-D-manno-2-octulosonate-8-phosphate + phosphate [RHEA:14053]
